MapMan bin: Secondary metabolism > phenolics > flavonoid biosynthesis > dihydroflavonols
Species: Panicum hallii
Database: MapMan bin assignment (PLAZA 5.0)
Identifier: 9.2.2.5
Parent bin: Secondary metabolism > phenolics > flavonoid biosynthesis
Child terms with annotated genes: Secondary metabolism > phenolics > flavonoid biosynthesis > dihydroflavonols > flavonoid 3'-hydroxylase (2); Secondary metabolism > phenolics > flavonoid biosynthesis > dihydroflavonols > flavanone 3-hydroxylase (1)

Secondary metabolism > phenolics > flavonoid biosynthesis > dihydroflavonols > flavonoid 3'-hydroxylase (2):
Pahal.8G149200, Pahal.9G240000

Secondary metabolism > phenolics > flavonoid biosynthesis > dihydroflavonols > flavanone 3-hydroxylase (1):
Pahal.7G326100
